Organism: Sequoiadendron giganteum
Source: MapMan bin assignment (PLAZA 5.0)

Genes assigned to this bin (1):
- SEGI_21070

MapMan bin: Carbohydrate metabolism > starch metabolism > biosynthesis > starch synthase activities > starch synthase (SSIII)
Identifier: 3.2.2.4.3
Parent bin: Carbohydrate metabolism > starch metabolism > biosynthesis > starch synthase activities
